One subsystem of AGORA2 Acinetobacter pittii IEC338SC, a genome-scale metabolic model of Acinetobacter pittii IEC338SC, version 2.01: 19 reactions and 16 genes.

1. L-aspartate oxidase, EC 1.4.3.16
   L-aspartate + Water + O2 => Hydrogen peroxide + Ammonium + Oxaloacetate  (cytosol)
   Genes: Acinetobacter_pittii_IEC338SC__.RAST.CDS.3304

2. L-aspartate oxidase, EC 1.4.3.16
   L-aspartate + Fumarate => proton + Iminoaspartate + Succinate  (cytosol)

3. quinolinate synthase, EC 4.1.99.-
   Dihydroxyacetone phosphate + Iminoaspartate => 2 Water + hydrogenphosphate + quinolinate(2-)  (cytosol)
   Genes: Acinetobacter_pittii_IEC338SC__.RAST.CDS.1096

4. Nicotinate-Nucleotide Diphosphorylase (Carboxylating), EC 2.4.2.19
   2 proton + 5-Phospho-alpha-D-ribose 1-diphosphate + quinolinate(2-) => Carbon dioxide + Nicotinate D-ribonucleotide + Diphosphate  (cytosol)
   Genes: Acinetobacter_pittii_IEC338SC__.RAST.CDS.496

5. Nicotinate-Nucleotide Adenylyltransferase, EC 2.7.7.1, 2.7.7.18
   ATP + proton + Nicotinate D-ribonucleotide => Deamino-NAD+ + Diphosphate  (cytosol)

6. NAD synthase (nh3), EC 6.3.1.5, 6.3.5.1
   ATP + Deamino-NAD+ + Ammonium => AMP + proton + Nicotinamide adenine dinucleotide + Diphosphate  (cytosol)
   Genes: Acinetobacter_pittii_IEC338SC__.RAST.CDS.1240

7. NAD Synthase (Glutamine-Hydrolysing), EC 6.3.5.1
   ATP + Deamino-NAD+ + L-glutamine + Water => AMP + L-glutamate + proton + Nicotinamide adenine dinucleotide + Diphosphate  (cytosol)
   Genes: Acinetobacter_pittii_IEC338SC__.RAST.CDS.1240

8. Nicotinate-nucleotide dimethylbenzimidazole phosphoribosyltransferase, EC 2.4.2.21
   5,6-Dimethylbenzimidazole + Nicotinate D-ribonucleotide => N1-(5-Phospho-alpha-D-ribosyl)-5,6-dimethylbenzimidazole + proton + Nicotinate  (cytosol)
   Genes: Acinetobacter_pittii_IEC338SC__.RAST.CDS.2157

9. NAPRTase, EC 2.4.2.11
   proton + Nicotinate + 5-Phospho-alpha-D-ribose 1-diphosphate => Nicotinate D-ribonucleotide + Diphosphate  (cytosol)
   Genes: Acinetobacter_pittii_IEC338SC__.RAST.CDS.96

10. Nicotinate D-Ribonucleotide Phosphohydrolase, EC 3.1.3.-, 3.1.3.5
   Water + Nicotinate D-ribonucleotide => Nicotinate D-ribonucleoside + hydrogenphosphate  (cytosol)
   Genes: Acinetobacter_pittii_IEC338SC__.RAST.CDS.2259

11. nucleotide phosphatase, EC 2.4.2.1
   proton + Nicotinate + alpha-D-Ribose 1-phosphate <=> Nicotinate D-ribonucleoside + hydrogenphosphate  (cytosol)
   Genes: Acinetobacter_pittii_IEC338SC__.RAST.CDS.60

12. L-aspartate oxidase, EC 1.4.3.16
   L-aspartate + O2 => Hydrogen peroxide + proton + Iminoaspartate  (cytosol)
   Genes: Acinetobacter_pittii_IEC338SC__.RAST.CDS.3304

13. NAD Kinase, EC 2.7.1.23
   ATP + Nicotinamide adenine dinucleotide => ADP + proton + Nicotinamide adenine dinucleotide phosphate  (cytosol)
   Genes: Acinetobacter_pittii_IEC338SC__.RAST.CDS.2956

14. NAD kinase (dTTP), EC 2.7.1.23
   dTTP + Nicotinamide adenine dinucleotide => dTDP + proton + Nicotinamide adenine dinucleotide phosphate  (cytosol)
   Genes: Acinetobacter_pittii_IEC338SC__.RAST.CDS.2956

15. Purine-Nucleoside Phosphorylase, EC 2.4.2.-, 2.4.2.1
   hydrogenphosphate + N-Ribosylnicotinamide <=> proton + Nicotinamide + alpha-D-Ribose 1-phosphate  (cytosol)
   Genes: Acinetobacter_pittii_IEC338SC__.RAST.CDS.60

16. Nicotinamide Ribotide (NMN) Synthetase, EC 2.4.2.12
   proton + Nicotinamide + 5-Phospho-alpha-D-ribose 1-diphosphate => NMN + Diphosphate  (cytosol)
   Genes: Acinetobacter_pittii_IEC338SC__.RAST.CDS.2359

17. nicotinamide-nucleotide adenylyltransferase, EC 2.7.7.1, 2.7.7.18
   ATP + proton + NMN => Nicotinamide adenine dinucleotide + Diphosphate  (cytosol)
   Genes: Acinetobacter_pittii_IEC338SC__.RAST.CDS.3324

18. nicotinamidase, EC 3.5.1.19
   Water + Nicotinamide => Nicotinate + Ammonium  (cytosol)
   Genes: Acinetobacter_pittii_IEC338SC__.RAST.CDS.57

19. NAD(P) transhydrogenase (B-specific), EC 1.6.1.1
   Nicotinamide adenine dinucleotide + Nicotinamide adenine dinucleotide phosphate - reduced <=> Nicotinamide adenine dinucleotide - reduced + Nicotinamide adenine dinucleotide phosphate  (cytosol)
   Genes: Acinetobacter_pittii_IEC338SC__.RAST.CDS.3006 or (Acinetobacter_pittii_IEC338SC__.RAST.CDS.1004 or Acinetobacter_pittii_IEC338SC__.RAST.CDS.1005) or Acinetobacter_pittii_IEC338SC__.RAST.CDS.1006

Genes: Acinetobacter_pittii_IEC338SC__.RAST.CDS.3304, Acinetobacter_pittii_IEC338SC__.RAST.CDS.2956, Acinetobacter_pittii_IEC338SC__.RAST.CDS.1240, Acinetobacter_pittii_IEC338SC__.RAST.CDS.96, Acinetobacter_pittii_IEC338SC__.RAST.CDS.3324, Acinetobacter_pittii_IEC338SC__.RAST.CDS.2359, Acinetobacter_pittii_IEC338SC__.RAST.CDS.57, Acinetobacter_pittii_IEC338SC__.RAST.CDS.2157, Acinetobacter_pittii_IEC338SC__.RAST.CDS.496, Acinetobacter_pittii_IEC338SC__.RAST.CDS.60, Acinetobacter_pittii_IEC338SC__.RAST.CDS.2259, Acinetobacter_pittii_IEC338SC__.RAST.CDS.1096, Acinetobacter_pittii_IEC338SC__.RAST.CDS.3006, Acinetobacter_pittii_IEC338SC__.RAST.CDS.1004, Acinetobacter_pittii_IEC338SC__.RAST.CDS.1005, Acinetobacter_pittii_IEC338SC__.RAST.CDS.1006

Subsystem: NAD metabolism